Reproductive structure development

Organism: Triticum dicoccoides
Source: Plant Reactome R-TDI-9031669; GO: reproductive structure development (GO:0048608)

Inferred computationally, by protein orthology, from the curated rice pathway; names of forms and residue numbers follow that pathway's proteins.

Parent pathway: Growth and developmental processes
Sub-pathways:
- Reproductive meristem phase change
- Flower development
- Inflorescence development
- Anther and pollen development
- Seed development

Participating genes (sub-pathways included) (328): LOC119267219, LOC119267286, LOC119267498, LOC119267843, LOC119268276, LOC119268414, LOC119268482, LOC119268956, LOC119269302, LOC119269348, LOC119270071, LOC119270130, LOC119270191, LOC119270247, LOC119271237, LOC119271595, LOC119272814, LOC119274084, LOC119274111, LOC119275084, LOC119275148, LOC119275332, LOC119275554, LOC119275721, LOC119276506, LOC119277014, LOC119277299, LOC119277345, LOC119278119, LOC119278190, LOC119278197, LOC119278201, LOC119278316, LOC119284487, LOC119284634, LOC119284893, LOC119285149, LOC119285188, LOC119285499, LOC119285578, LOC119285780, LOC119286214, LOC119286304, LOC119287547, LOC119287623, LOC119287940, LOC119288030, LOC119288218, LOC119288363, LOC119291534, LOC119291708, LOC119291801, LOC119291812, LOC119292040, LOC119293643, LOC119294976, LOC119295468, LOC119295476, LOC119295594, LOC119296276, LOC119298817, LOC119300370, LOC119301226, LOC119301244, LOC119301266, LOC119302163, LOC119303060, LOC119303170, LOC119303791, LOC119303892, LOC119304135, LOC119304163, LOC119307442, LOC119307633, LOC119307903, LOC119308651, LOC119308753, LOC119310966, LOC119311848, LOC119311923, LOC119312488, LOC119312587, LOC119312806, LOC119315018, LOC119315296, LOC119317711, LOC119317866, LOC119318286, LOC119318819, LOC119318956, LOC119319017, LOC119319427, LOC119320894, LOC119321308, LOC119322453, LOC119322545, LOC119322666, LOC119323186, LOC119323321, LOC119324063, LOC119324113, LOC119324315, LOC119324607, LOC119324688, LOC119324913, LOC119325325, LOC119326103, LOC119327341, LOC119328021, LOC119328119, LOC119328710, LOC119329004, LOC119329211, LOC119329235, LOC119329468, LOC119329601, LOC119330223, LOC119330348, LOC119330688, LOC119330996, LOC119331011, LOC119331169, LOC119332120, LOC119332502, LOC119333194, LOC119333566, LOC119334152, LOC119334439, LOC119335645, LOC119336776, LOC119336943, LOC119337381, LOC119337424, LOC119337603, LOC119337698, LOC119337992, LOC119338297, LOC119338356, LOC119338804, LOC119339136, LOC119339660, LOC119339726, LOC119340160, LOC119340188, LOC119340232, LOC119340364, LOC119341517, LOC119341671, LOC119341800, LOC119342026, LOC119348796, LOC119349061, LOC119349535, LOC119349702, LOC119349891, LOC119351939, LOC119352344, LOC119353210, LOC119354712, LOC119354821, LOC119354990, LOC119355396, LOC119356345, LOC119356535, LOC119356690, LOC119356738, LOC119356846, LOC119356887, LOC119357036, LOC119362183, LOC119363536, LOC119363907, LOC119364123, LOC119364358, LOC119364516, LOC119364699, LOC119364924, LOC119365055, LOC119365519, LOC119365727, LOC119366076, LOC119366290, LOC119366294, LOC119366302, LOC119368279, LOC119368642, LOC119368643, TRIDC1AG011710, TRIDC1AG013070, TRIDC1AG013580, TRIDC1AG020270, TRIDC1AG023900, TRIDC1AG049700, TRIDC1AG054780, TRIDC1AG057350, TRIDC1AG061110, TRIDC1BG014490, TRIDC1BG017290, TRIDC1BG020810, TRIDC1BG025330, TRIDC1BG056400, TRIDC1BG059480, TRIDC1BG070060, TRIDC2AG009040, TRIDC2AG014410, TRIDC2AG023960, TRIDC2AG045060, TRIDC2AG045200, TRIDC2AG052050, TRIDC2AG054090, TRIDC2AG076320, TRIDC2BG014010, TRIDC2BG033050, TRIDC2BG047810, TRIDC2BG055380, TRIDC2BG074990, TRIDC2BG075980, TRIDC3AG006440, TRIDC3AG017440, TRIDC3AG020910, TRIDC3AG033170, TRIDC3AG037300, TRIDC3AG039030, TRIDC3AG040210, TRIDC3AG043150, TRIDC3AG061280, TRIDC3AG061440, TRIDC3AG061490, TRIDC3BG008790, TRIDC3BG022230, TRIDC3BG036060, TRIDC3BG037580, TRIDC3BG038430, TRIDC3BG039030, TRIDC3BG041010, TRIDC3BG041700, TRIDC3BG044170, TRIDC3BG045390, TRIDC3BG069180, TRIDC3BG070170, TRIDC4AG002410, TRIDC4AG002800, TRIDC4AG026750, TRIDC4AG039920, TRIDC4AG039960, TRIDC4AG040350, TRIDC4AG041680, TRIDC4AG041910, TRIDC4AG051480, TRIDC4AG053260, TRIDC4BG007090, TRIDC4BG007370, TRIDC4BG008810, TRIDC4BG009270, TRIDC4BG026530, TRIDC4BG031850, TRIDC4BG039040, TRIDC4BG048800, TRIDC4BG049200, TRIDC5AG004340, TRIDC5AG008920, TRIDC5AG014520, TRIDC5AG019810, TRIDC5AG027440, TRIDC5AG048990, TRIDC5AG055920, TRIDC5AG058300, TRIDC5AG060800, TRIDC5AG065260, TRIDC5AG067430, TRIDC5BG004550, TRIDC5BG017210, TRIDC5BG028640, TRIDC5BG028750, TRIDC5BG030550, TRIDC5BG030890, TRIDC5BG041610, TRIDC5BG043980, TRIDC5BG059350, TRIDC5BG059920, TRIDC5BG064860, TRIDC5BG070200, TRIDC5BG072720, TRIDC5BG076990, TRIDC6AG012670, TRIDC6AG027410, TRIDC6AG033880, TRIDC6AG044000, TRIDC6AG046430, TRIDC6AG047390, TRIDC6AG048850, TRIDC6AG050670, TRIDC6AG058100, TRIDC6BG012970, TRIDC6BG033560, TRIDC6BG040430, TRIDC6BG051820, TRIDC6BG055380, TRIDC6BG057160, TRIDC6BG059240, TRIDC6BG067930, TRIDC7AG013410, TRIDC7AG014090, TRIDC7AG023510, TRIDC7AG026640, TRIDC7AG032310, TRIDC7AG034450, TRIDC7AG040940, TRIDC7AG042190, TRIDC7AG045190, TRIDC7AG045480, TRIDC7AG062040, TRIDC7AG076190, TRIDC7AG076220, TRIDC7BG001930, TRIDC7BG002820, TRIDC7BG013950-8026, TRIDC7BG022070, TRIDC7BG029370, TRIDC7BG030010, TRIDC7BG031090, TRIDC7BG033340, TRIDC7BG037010, TRIDC7BG042970, TRIDC7BG053050, TRIDC7BG055320, TRIDC7BG057520, TRIDC7BG057850